Folate Metabolism in Bacillus enclensis SGD 1123
Subsystem of EMBL GEMs Bacillus enclensis SGD 1123, a genome-scale metabolic model of Bacillus enclensis SGD 1123. It holds 10 reactions and 13 genes.
The model file names no subsystems; reactions are grouped by the subsystem or pathway that their identifiers have in BiGG, VMH, KEGG or MetaCyc, so a group may be only a fragment of its pathway.

- 2-Amino-4-hydroxy-6-(erythro-1,2,3-trihydroxypropyl)dihydropteridine triphosphate + 3 H2O -> Dihydroneopterin + 2 H+ + 3 Phosphate in the cytosol. Alkaline phosphatase  Dihydroneopterin (EC 3.1.3.1), encoded by WP_058299407.1 or WP_058299842.1.
- 7,8-Dihydrofolate + NADP+ <-> NADPH + Folate in the cytosol. Dihydrofolate reductase, encoded by WP_058297592.1.
- ATP + Formate + 5,6,7,8-Tetrahydrofolate -> 10-Formyltetrahydrofolate + ADP + Phosphate in the cytosol. Formate-tetrahydrofolate ligase (EC 6.3.4.3), encoded by WP_058297597.1 or WP_058299501.1.
- H2O + 5,10-Methenyltetrahydrofolate <-> 10-Formyltetrahydrofolate + H+ in the cytosol. Methenyltetrahydrofolate cyclohydrolase (EC 3.5.4.9), encoded by WP_058297597.1 or WP_058297716.1 or WP_058299501.1.
- Glycolaldehyde + H2O + NAD+ -> Glycolate + 2 H+ + NADH in the cytosol. Glycolaldehyde dehydrogenase (EC 1.2.1.21), encoded by WP_058298801.1 or WP_058299006.1 or WP_058299055.1 or WP_082641754.1.
- ATP + 2 Amino 4 hydroxy 6 hydroxymethyl 7 8 dihydropteridine -> AMP + H+ + 2 Amino 4 hydroxy 6 hydroxymethyl 7 8 dihydropteridine diphosphate in the cytosol. 2-amino-4-hydroxy-6-hydroxymethyldihydropteridine diphosphokinase, encoded by WP_058300032.1.
- 4-Aminobenzoate + 2 Amino 4 hydroxy 6 hydroxymethyl 7 8 dihydropteridine diphosphate -> Dihydropteroate + Diphosphate in the cytosol. Dihydropteroate synthase (EC 2.5.1.15), encoded by WP_058300031.1.
- 5,10-Methylenetetrahydrofolate + NADP+ <-> 5,10-Methenyltetrahydrofolate + NADPH in the cytosol. Methylenetetrahydrofolate dehydrogenase (NADP) (EC 1.5.1.5), encoded by WP_058297716.1 or WP_058299501.1.
- 5,10-Methylenetetrahydrofolate + NAD+ -> 5,10-Methenyltetrahydrofolate + NADH in the cytosol. Methylenetetrahydrofolate dehydrogenase  NAD (EC 1.5.1.15), encoded by WP_058299501.1.
- 2 H+ + 5,10-Methylenetetrahydrofolate + NADPH -> 5-Methyltetrahydrofolate + NADP+ in the cytosol. 5 10 methylenetetrahydrofolatereductase  NADPH (EC 1.5.1.20), encoded by WP_074439995.1.

Genes: WP_058299407.1, WP_058299842.1, WP_058297592.1, WP_058300031.1, WP_058297597.1, WP_058299501.1, WP_058298801.1, WP_058299006.1, WP_058299055.1, WP_082641754.1, WP_058300032.1, WP_058297716.1, WP_074439995.1